Lysine biosynthesis - Alkalibacter rhizosphaerae
KEGG pathway alka00300
Organism: Alkalibacter rhizosphaerae (Prokaryotes > Bacteria > Clostridia > Alkalibacter)
Projected from a reference pathway through KEGG orthologs, so not all of it need apply to this organism.
Class: Metabolism > Amino acid metabolism

[Lysine biosynthesis, succinyl-DAP pathway, aspartate => lysine (module M00016, partly present)]
1) L-Aspartate => 4-Phospho-L-aspartate. ATP + L-Aspartate <=> ADP + 4-Phospho-L-aspartate (R00480, EC 2.7.2.4). Catalysed by aspartate kinase: J0B03_00490, J0B03_02565, J0B03_11975.
2) 4-Phospho-L-aspartate => L-Aspartate 4-semialdehyde. L-Aspartate 4-semialdehyde + Orthophosphate + NADP+ <=> 4-Phospho-L-aspartate + NADPH + H+ (R02291, EC 1.2.1.11). Catalysed by aspartate-semialdehyde dehydrogenase: J0B03_11995.
3) L-Aspartate 4-semialdehyde => (2S,4S)-4-Hydroxy-2,3,4,5-tetrahydrodipicolinate. L-Aspartate 4-semialdehyde + Pyruvate <=> (2S,4S)-4-Hydroxy-2,3,4,5-tetrahydrodipicolinate + H2O (R10147, EC 4.3.3.7). Catalysed by 4-hydroxy-tetrahydrodipicolinate synthase: J0B03_11990.
4) (2S,4S)-4-Hydroxy-2,3,4,5-tetrahydrodipicolinate => 2,3,4,5-Tetrahydrodipicolinate. 2,3,4,5-Tetrahydrodipicolinate + NAD+ + H2O <=> (2S,4S)-4-Hydroxy-2,3,4,5-tetrahydrodipicolinate + NADH + H+ (R04198, EC 1.17.1.8). Catalysed by 4-hydroxy-tetrahydrodipicolinate reductase: J0B03_11985. Alternatively: 2,3,4,5-Tetrahydrodipicolinate + NADP+ + H2O <=> (2S,4S)-4-Hydroxy-2,3,4,5-tetrahydrodipicolinate + NADPH + H+ (R04199, EC 1.17.1.8). Catalysed by 4-hydroxy-tetrahydrodipicolinate reductase: J0B03_11985.
5) 2,3,4,5-Tetrahydrodipicolinate => N-Succinyl-2-L-amino-6-oxoheptanedioate. Succinyl-CoA + 2,3,4,5-Tetrahydrodipicolinate + H2O <=> CoA + N-Succinyl-2-L-amino-6-oxoheptanedioate (R04365, EC 2.3.1.117). Catalysed by 2,3,4,5-tetrahydropyridine-2,6-dicarboxylate N-succinyltransferase: dapD (J0B03_11980).
6) N-Succinyl-2-L-amino-6-oxoheptanedioate <=> N-Succinyl-LL-2,6-diaminoheptanedioate. N-Succinyl-LL-2,6-diaminoheptanedioate + 2-Oxoglutarate <=> N-Succinyl-2-L-amino-6-oxoheptanedioate + L-Glutamate (R04475, EC 2.6.1.17). Catalysed by acetylornithine/N-succinyldiaminopimelate aminotransferase: J0B03_10955.
7) N-Succinyl-LL-2,6-diaminoheptanedioate => LL-2,6-Diaminoheptanedioate. Reaction R02734. No gene is listed for this step.
8) LL-2,6-Diaminoheptanedioate <=> meso-2,6-Diaminoheptanedioate (R02735, EC 5.1.1.7). Catalysed by diaminopimelate epimerase: dapF (J0B03_01285).
9) meso-2,6-Diaminoheptanedioate => L-Lysine. meso-2,6-Diaminoheptanedioate <=> L-Lysine + CO2 (R00451, EC 4.1.1.20). Catalysed by diaminopimelate decarboxylase: lysA (J0B03_02190).

[Further reactions]
* meso-2,6-Diaminoheptanedioate => UDP-N-acetylmuramoyl-L-alanyl-gamma-D-glutamyl-meso-2,6-diaminopimelate. ATP + UDP-N-acetylmuramoyl-L-alanyl-D-glutamate + meso-2,6-Diaminoheptanedioate <=> ADP + Orthophosphate + UDP-N-acetylmuramoyl-L-alanyl-gamma-D-glutamyl-meso-2,6-diaminopimelate (R02788, EC 6.3.2.13). Catalysed by UDP-N-acetylmuramoyl-L-alanyl-D-glutamate--2,6-diaminopimelate ligase: J0B03_02260.
* UDP-N-acetylmuramoyl-L-alanyl-gamma-D-glutamyl-meso-2,6-diaminopimelate => UDP-N-acetylmuramoyl-L-alanyl-D-glutamyl-6-carboxy-L-lysyl-D-alanyl-D-alanine. ATP + UDP-N-acetylmuramoyl-L-alanyl-gamma-D-glutamyl-meso-2,6-diaminopimelate + D-Alanyl-D-alanine <=> ADP + Orthophosphate + UDP-N-acetylmuramoyl-L-alanyl-D-glutamyl-6-carboxy-L-lysyl-D-alanyl-D-alanine (R04617, EC 6.3.2.10). Catalysed by UDP-N-acetylmuramoyl-tripeptide--D-alanyl-D-alanine ligase: J0B03_02255.
* L-Homoserine <=> L-Aspartate 4-semialdehyde. L-Homoserine + NAD+ <=> L-Aspartate 4-semialdehyde + NADH + H+ (R01773, EC 1.1.1.3). Catalysed by homoserine dehydrogenase: J0B03_02570.
* L-Homoserine <=> L-Aspartate 4-semialdehyde. L-Homoserine + NADP+ <=> L-Aspartate 4-semialdehyde + NADPH + H+ (R01775, EC 1.1.1.3). Catalysed by homoserine dehydrogenase: J0B03_02570.
